MapMan bin: Carbohydrate metabolism > starch metabolism > degradation > sugar translocation > maltose transporter (MEX)
Species: Oryza sativa Japonica Group
Database: MapMan bin assignment (MapMan store resource 541)
Identifier: 3.2.3.4.1
Parent bin: Carbohydrate metabolism > starch metabolism > degradation > sugar translocation

Genes assigned to this bin (1):
- LOC4336889 (maltose excess protein 1-like, chloroplastic)
